2-deoxy-D-ribose 1-phosphate degradation in Brevibacillus panacihumi W25

Class: Carbohydrate degradation. Proteins placed by automatic annotation (unreviewed entries).

Sub-pathway: D-glyceraldehyde 3-phosphate and acetaldehyde from 2-deoxy-alpha-D-ribose 1-phosphate
Step 2 of 2: deoxyribose-phosphate aldolase (EC 4.1.2.4). Genes: deoC (T458_03605, V6MD00)
  2-deoxy-D-ribose 5-phosphate = D-glyceraldehyde 3-phosphate + acetaldehyde [RHEA:12821]
